Clusters of the STRING functional association network
Organism: Serratia oryzae

Mixed, incl. Lactate dehydrogenase activity, and Phosphate acetyl/butaryl transferase: BMI79_01195 (Pyruvate:ferredoxin (Flavodoxin) oxidoreductase); BMI79_01210 (2-hydroxyacid dehydrogenase); BMI79_02060 (FAD-binding PCMH-type domain-containing protein); ackA (Acetate kinase); BMI79_07760 (Phosphate acetyltransferase); BMI79_08225 (Malate synthase); BMI79_08230 (Isocitrate lyase); lldD (L-lactate dehydrogenase); BMI79_14285 (NADP-dependent malic enzyme); BMI79_20475 (Protein acetyltransferase)
Cytochrome bo3 ubiquinol oxidase activity: cyoE (Protoheme IX farnesyltransferase); BMI79_03505 (Cytochrome o ubiquinol oxidase subunit IV); BMI79_03510 (Cytochrome o ubiquinol oxidase subunit III); BMI79_03515 (Cytochrome o ubiquinol oxidase subunit I); BMI79_03520 (Ubiquinol oxidase subunit 2)
Phosphate acetyl/butaryl transferase, and Glyoxylate cycle: ackA (Acetate kinase); BMI79_07760 (Phosphate acetyltransferase); BMI79_08225 (Malate synthase); BMI79_08230 (Isocitrate lyase); BMI79_14285 (NADP-dependent malic enzyme)
Succinate dehydrogenase activity, and 2Fe-2S iron-sulfur cluster binding domain: BMI79_04580 (Succinate dehydrogenase cytochrome b556 large subunit); BMI79_04585 (Succinate dehydrogenase hydrophobic membrane anchor subunit); BMI79_04590 (Succinate dehydrogenase flavoprotein subunit); BMI79_04595 (Succinate dehydrogenase iron-sulfur subunit); BMI79_15310 (Fumarate reductase flavoprotein subunit); BMI79_15315 (Succinate dehydrogenase iron-sulfur subunit); frdC (Fumarate reductase subunit C); frdD (Fumarate reductase subunit D)
Cytochrome complex, and Cytochrome ubiquinol oxidase subunit 2: BMI79_04620 (Cytochrome d terminal oxidase subunit 1); BMI79_04625 (Cytochrome d ubiquinol oxidase subunit II); BMI79_04630 (Cyd operon protein YbgT); BMI79_06280 (Cytochrome ubiquinol oxidase subunit I); BMI79_06285 (Cytochrome d ubiquinol oxidase subunit II)
Mixed, incl. Molybdopterin oxidoreductase, and 4Fe-4S ferredoxin-type, iron-sulphur binding domain: BMI79_01055 (CbbBc protein); BMI79_05000 (Formate dehydrogenase subunit alpha); BMI79_05005 (Spermidine/putrescine ABC transporter substrate-binding protein); BMI79_05015 (Oxidoreductase (Fe-S)-binding subunit); BMI79_05020 (Effector protein); BMI79_05890 (Formate dehydrogenase subunit alpha); BMI79_05895 (Effector protein); BMI79_05900 (Oxidoreductase FeS-binding subunit); fadH (NADPH-dependent 2,4-dienoyl-CoA reductase); BMI79_10340 (Dimethyl sulfoxide reductase subunit A); BMI79_10795 (Uncharacterized protein); BMI79_11095 (Uncharacterized protein); dmsD (Tat proofreading chaperone DmsD); BMI79_11105 (Dimethylsulfoxide reductase); BMI79_11110 (Dimethylsulfoxide reductase, chain B); BMI79_11115 (Dimethyl sulfoxide reductase subunit A); hcp (Hydroxylamine reductase); BMI79_11215 (NADH oxidoreductase); hmp (Flavohemoprotein); napD (Chaperone NapD); napA (Periplasmic nitrate reductase); BMI79_14125 (Ferredoxin-type protein NapG); BMI79_14130 (Quinol dehydrogenase ferredoxin subunit NapH); napB (Periplasmic nitrate reductase, electron transfer subunit); BMI79_14140 (Cytochrome c-type protein); nirD (Nitrite reductase small subunit); BMI79_16170 (Nitrite reductase large subunit); selA (L-seryl-tRNA(Sec) selenium transferase); fdhE (Protein FdhE homolog); BMI79_18905 (Formate dehydrogenase cytochrome b556 subunit); BMI79_18910 (Formate dehydrogenase iron-sulfur subunit); BMI79_18915 (Formate dehydrogenase-N subunit alpha); BMI79_18920 (Sulfate ABC transporter substrate-binding protein); fdhD (Sulfur carrier protein FdhD)
Mixed, incl. Molybdopterin oxidoreductase, and Anaerobic respiration: BMI79_01055 (CbbBc protein); BMI79_10340 (Dimethyl sulfoxide reductase subunit A); BMI79_11095 (Uncharacterized protein); dmsD (Tat proofreading chaperone DmsD); BMI79_11105 (Dimethylsulfoxide reductase); BMI79_11110 (Dimethylsulfoxide reductase, chain B); BMI79_11115 (Dimethyl sulfoxide reductase subunit A); napD (Chaperone NapD); napA (Periplasmic nitrate reductase); BMI79_14125 (Ferredoxin-type protein NapG); BMI79_14130 (Quinol dehydrogenase ferredoxin subunit NapH); napB (Periplasmic nitrate reductase, electron transfer subunit); BMI79_14140 (Cytochrome c-type protein); selA (L-seryl-tRNA(Sec) selenium transferase); fdhE (Protein FdhE homolog); BMI79_18905 (Formate dehydrogenase cytochrome b556 subunit); BMI79_18910 (Formate dehydrogenase iron-sulfur subunit); BMI79_18915 (Formate dehydrogenase-N subunit alpha); BMI79_18920 (Sulfate ABC transporter substrate-binding protein); fdhD (Sulfur carrier protein FdhD)
Anaerobic respiration, and Signal sequence binding: BMI79_10340 (Dimethyl sulfoxide reductase subunit A); BMI79_11095 (Uncharacterized protein); dmsD (Tat proofreading chaperone DmsD); BMI79_11105 (Dimethylsulfoxide reductase); BMI79_11110 (Dimethylsulfoxide reductase, chain B); BMI79_11115 (Dimethyl sulfoxide reductase subunit A); napD (Chaperone NapD); napA (Periplasmic nitrate reductase); BMI79_14125 (Ferredoxin-type protein NapG); BMI79_14130 (Quinol dehydrogenase ferredoxin subunit NapH); napB (Periplasmic nitrate reductase, electron transfer subunit); BMI79_14140 (Cytochrome c-type protein)
Multiheme cytochrome superfamily, and 4Fe-4S dicluster domain: napA (Periplasmic nitrate reductase); BMI79_14125 (Ferredoxin-type protein NapG); BMI79_14130 (Quinol dehydrogenase ferredoxin subunit NapH); napB (Periplasmic nitrate reductase, electron transfer subunit); BMI79_14140 (Cytochrome c-type protein)
Anaerobic dimethyl sulphoxide reductase, subunit A, DmsA/YnfE, and TorD-like superfamily: BMI79_10340 (Dimethyl sulfoxide reductase subunit A); dmsD (Tat proofreading chaperone DmsD); BMI79_11105 (Dimethylsulfoxide reductase); BMI79_11110 (Dimethylsulfoxide reductase, chain B); BMI79_11115 (Dimethyl sulfoxide reductase subunit A)
Formate dehydrogenase (cytochrome-c-553) activity, and Formate oxidation: fdhE (Protein FdhE homolog); BMI79_18905 (Formate dehydrogenase cytochrome b556 subunit); BMI79_18910 (Formate dehydrogenase iron-sulfur subunit); BMI79_18915 (Formate dehydrogenase-N subunit alpha); BMI79_18920 (Sulfate ABC transporter substrate-binding protein)
Mixed, incl. Formate dehydrogenase complex, and Reactive nitrogen species metabolic process: BMI79_05000 (Formate dehydrogenase subunit alpha); BMI79_05005 (Spermidine/putrescine ABC transporter substrate-binding protein); BMI79_05015 (Oxidoreductase (Fe-S)-binding subunit); BMI79_05020 (Effector protein); BMI79_05890 (Formate dehydrogenase subunit alpha); BMI79_05895 (Effector protein); BMI79_05900 (Oxidoreductase FeS-binding subunit); fadH (NADPH-dependent 2,4-dienoyl-CoA reductase); BMI79_10795 (Uncharacterized protein); hcp (Hydroxylamine reductase); BMI79_11215 (NADH oxidoreductase); hmp (Flavohemoprotein); nirD (Nitrite reductase small subunit); BMI79_16170 (Nitrite reductase large subunit)
Mixed, incl. Reactive nitrogen species metabolic process, and MOSC domain: BMI79_05015 (Oxidoreductase (Fe-S)-binding subunit); fadH (NADPH-dependent 2,4-dienoyl-CoA reductase); BMI79_10795 (Uncharacterized protein); hcp (Hydroxylamine reductase); BMI79_11215 (NADH oxidoreductase); hmp (Flavohemoprotein); nirD (Nitrite reductase small subunit); BMI79_16170 (Nitrite reductase large subunit)
Formate dehydrogenase complex, and 4Fe-4S binding domain: BMI79_05000 (Formate dehydrogenase subunit alpha); BMI79_05005 (Spermidine/putrescine ABC transporter substrate-binding protein); BMI79_05020 (Effector protein); BMI79_05890 (Formate dehydrogenase subunit alpha); BMI79_05895 (Effector protein); BMI79_05900 (Oxidoreductase FeS-binding subunit)
Oxidoreductase activity, acting on hydrogen as donor, and Protein maturation: BMI79_10280 (Carbamoyltransferase HypF); BMI79_10285 (Hydrogenase expression/formation protein HypE); BMI79_10290 (Hydrogenase maturation factor); BMI79_10295 (Hydrogenase 2 accessory protein HypG); BMI79_10300 (Hydrogenase accessory protein HypB); hypA (Hydrogenase maturation factor HypA); BMI79_10310 (Hydrogenase); BMI79_10315 (Hydrogenase expression/formation protein); BMI79_10320 (Hydrogenase 2 large subunit); BMI79_10325 (Ni/Fe-hydrogenase cytochrome b subunit); BMI79_10330 (Hydrogenase 2 protein HybA); BMI79_10335 (Hydrogenase 2 small subunit)
Ferredoxin hydrogenase activity, and Enzyme activator activity: hypA (Hydrogenase maturation factor HypA); BMI79_10310 (Hydrogenase); BMI79_10315 (Hydrogenase expression/formation protein); BMI79_10320 (Hydrogenase 2 large subunit); BMI79_10335 (Hydrogenase 2 small subunit)
